TAOK3: predicted functional interactions
Reactome functional interaction network. Organism: Homo sapiens.

- TAOK3 has a predicted functional interaction (classifier score) with TAOK1 (0.97), TAOK2 (0.92).